One subsystem of modelHpoBIGG (hanpo-GEM), a genome-scale metabolic model of Ogataea polymorpha: 24 reactions and 2 genes.

1. PI 4-P 5-kinase (1-16:0, 2-16:1), nucleus, EC 2.7.1.68
   ATP + 1-phosphatidyl-1D-myo-inositol 4-phosphate (1-16:0, 2-16:1) -> ADP + H+ + 1-phosphatidyl-1D-myo-inositol 4,5-bisphosphate (1-16:0, 2-16:1)  (nucleus)
   Genes: Hanpo2_45305
   Evidence: PMID 22345606
   Note: Included by getModelFromHomology

2. PI 4-P 5-kinase (1-16:1, 2-16:1), nucleus, EC 2.7.1.68
   ATP + 1-phosphatidyl-1D-myo-inositol 4-phosphate (1-16:1, 2-16:1) -> ADP + H+ + 1-phosphatidyl-1D-myo-inositol 4,5-bisphosphate (1-16:1, 2-16:1)  (nucleus)
   Genes: Hanpo2_45305
   Evidence: PMID 22345606
   Note: Included by getModelFromHomology

3. PI 4-P 5-kinase (1-18:0, 2-16:1), nucleus, EC 2.7.1.68
   ATP + 1-phosphatidyl-1D-myo-inositol 4-phosphate (1-18:0, 2-16:1) -> ADP + H+ + 1-phosphatidyl-1D-myo-inositol 4,5-bisphosphate (1-18:0, 2-16:1)  (nucleus)
   Genes: Hanpo2_45305
   Evidence: PMID 22345606
   Note: Included by getModelFromHomology

4. PI 4-P 5-kinase (1-18:1, 2-16:1), nucleus, EC 2.7.1.68
   ATP + 1-phosphatidyl-1D-myo-inositol 4-phosphate (1-18:1, 2-16:1) -> ADP + H+ + 1-phosphatidyl-1D-myo-inositol 4,5-bisphosphate (1-18:1, 2-16:1)  (nucleus)
   Genes: Hanpo2_45305
   Evidence: PMID 22345606
   Note: Included by getModelFromHomology

5. PI 4-P 5-kinase (1-16:0, 2-18:1), nucleus, EC 2.7.1.68
   ATP + 1-phosphatidyl-1D-myo-inositol 4-phosphate (1-16:0, 2-18:1) -> ADP + H+ + 1-phosphatidyl-1D-myo-inositol 4,5-bisphosphate (1-16:0, 2-18:1)  (nucleus)
   Genes: Hanpo2_45305
   Evidence: PMID 22345606
   Note: Included by getModelFromHomology

6. PI 4-P 5-kinase (1-16:1, 2-18:1), nucleus, EC 2.7.1.68
   ATP + 1-phosphatidyl-1D-myo-inositol 4-phosphate (1-16:1, 2-18:1) -> ADP + H+ + 1-phosphatidyl-1D-myo-inositol 4,5-bisphosphate (1-16:1, 2-18:1)  (nucleus)
   Genes: Hanpo2_45305
   Evidence: PMID 22345606
   Note: Included by getModelFromHomology

7. PI 4-P 5-kinase (1-18:0, 2-18:1), nucleus, EC 2.7.1.68
   ATP + 1-phosphatidyl-1D-myo-inositol 4-phosphate (1-18:0, 2-18:1) -> ADP + H+ + 1-phosphatidyl-1D-myo-inositol 4,5-bisphosphate (1-18:0, 2-18:1)  (nucleus)
   Genes: Hanpo2_45305
   Evidence: PMID 22345606
   Note: Included by getModelFromHomology

8. PI 4-P 5-kinase (1-18:1, 2-18:1), nucleus, EC 2.7.1.68
   ATP + 1-phosphatidyl-1D-myo-inositol 4-phosphate (1-18:1, 2-18:1) -> ADP + H+ + 1-phosphatidyl-1D-myo-inositol 4,5-bisphosphate (1-18:1, 2-18:1)  (nucleus)
   Genes: Hanpo2_45305
   Evidence: PMID 22345606
   Note: Included by getModelFromHomology

9. PI 4-P 5-kinase (1-16:0, 2-16:1), cell envelope, EC 2.7.1.68
   ATP + 1-phosphatidyl-1D-myo-inositol 4-phosphate (1-16:0, 2-16:1) -> H+ + ADP + 1-phosphatidyl-1D-myo-inositol 4,5-bisphosphate (1-16:0, 2-16:1)  (cell envelope)
   Genes: Hanpo2_45305
   Evidence: PMID 22345606
   Note: Included by getModelFromHomology

10. PI 4-P 5-kinase (1-16:1, 2-16:1), cell envelope, EC 2.7.1.68
   ATP + 1-phosphatidyl-1D-myo-inositol 4-phosphate (1-16:1, 2-16:1) -> H+ + ADP + 1-phosphatidyl-1D-myo-inositol 4,5-bisphosphate (1-16:1, 2-16:1)  (cell envelope)
   Genes: Hanpo2_45305
   Evidence: PMID 22345606
   Note: Included by getModelFromHomology

11. PI 4-P 5-kinase (1-18:0, 2-16:1), cell envelope, EC 2.7.1.68
   ATP + 1-phosphatidyl-1D-myo-inositol 4-phosphate (1-18:0, 2-16:1) -> H+ + ADP + 1-phosphatidyl-1D-myo-inositol 4,5-bisphosphate (1-18:0, 2-16:1)  (cell envelope)
   Genes: Hanpo2_45305
   Evidence: PMID 22345606
   Note: Included by getModelFromHomology

12. PI 4-P 5-kinase (1-18:1, 2-16:1), cell envelope, EC 2.7.1.68
   ATP + 1-phosphatidyl-1D-myo-inositol 4-phosphate (1-18:1, 2-16:1) -> H+ + ADP + 1-phosphatidyl-1D-myo-inositol 4,5-bisphosphate (1-18:1, 2-16:1)  (cell envelope)
   Genes: Hanpo2_45305
   Evidence: PMID 22345606
   Note: Included by getModelFromHomology

13. PI 4-P 5-kinase (1-16:0, 2-18:1), cell envelope, EC 2.7.1.68
   ATP + 1-phosphatidyl-1D-myo-inositol 4-phosphate (1-16:0, 2-18:1) -> H+ + ADP + 1-phosphatidyl-1D-myo-inositol 4,5-bisphosphate (1-16:0, 2-18:1)  (cell envelope)
   Genes: Hanpo2_45305
   Evidence: PMID 22345606
   Note: Included by getModelFromHomology

14. PI 4-P 5-kinase (1-16:1, 2-18:1), cell envelope, EC 2.7.1.68
   ATP + 1-phosphatidyl-1D-myo-inositol 4-phosphate (1-16:1, 2-18:1) -> H+ + ADP + 1-phosphatidyl-1D-myo-inositol 4,5-bisphosphate (1-16:1, 2-18:1)  (cell envelope)
   Genes: Hanpo2_45305
   Evidence: PMID 22345606
   Note: Included by getModelFromHomology

15. PI 4-P 5-kinase (1-18:0, 2-18:1), cell envelope, EC 2.7.1.68
   ATP + 1-phosphatidyl-1D-myo-inositol 4-phosphate (1-18:0, 2-18:1) -> H+ + ADP + 1-phosphatidyl-1D-myo-inositol 4,5-bisphosphate (1-18:0, 2-18:1)  (cell envelope)
   Genes: Hanpo2_45305
   Evidence: PMID 22345606
   Note: Included by getModelFromHomology

16. PI 4-P 5-kinase (1-18:1, 2-18:1), cell envelope, EC 2.7.1.68
   ATP + 1-phosphatidyl-1D-myo-inositol 4-phosphate (1-18:1, 2-18:1) -> H+ + ADP + 1-phosphatidyl-1D-myo-inositol 4,5-bisphosphate (1-18:1, 2-18:1)  (cell envelope)
   Genes: Hanpo2_45305
   Evidence: PMID 22345606
   Note: Included by getModelFromHomology

17. PC phospholipase D (1-16:0, 2-16:1), cell envelope, EC 3.1.4.4
   phosphatidylcholine (1-16:0, 2-16:1) + H2O -> choline + H+ + phosphatidate (1-16:0, 2-16:1)  (cell envelope)
   Genes: Hanpo2_97364
   Evidence: PMID 22345606
   Note: Included by getModelFromHomology

18. PC phospholipase D (1-16:1, 2-16:1), cell envelope, EC 3.1.4.4
   H2O + phosphatidylcholine (1-16:1, 2-16:1) -> choline + H+ + phosphatidate (1-16:1, 2-16:1)  (cell envelope)
   Genes: Hanpo2_97364
   Evidence: PMID 22345606
   Note: Included by getModelFromHomology

19. PC phospholipase D (1-18:0, 2-16:1), cell envelope, EC 3.1.4.4
   H2O + phosphatidylcholine (1-18:0, 2-16:1) -> choline + H+ + phosphatidate (1-18:0, 2-16:1)  (cell envelope)
   Genes: Hanpo2_97364
   Evidence: PMID 22345606
   Note: Included by getModelFromHomology

20. PC phospholipase D (1-18:1, 2-16:1), cell envelope, EC 3.1.4.4
   H2O + phosphatidylcholine (1-18:1, 2-16:1) -> choline + H+ + phosphatidate (1-18:1, 2-16:1)  (cell envelope)
   Genes: Hanpo2_97364
   Evidence: PMID 22345606
   Note: Included by getModelFromHomology

21. PC phospholipase D (1-16:0, 2-18:1), cell envelope, EC 3.1.4.4
   H2O + phosphatidylcholine (1-16:0, 2-18:1) -> choline + H+ + phosphatidate (1-16:0, 2-18:1)  (cell envelope)
   Genes: Hanpo2_97364
   Evidence: PMID 22345606
   Note: Included by getModelFromHomology

22. PC phospholipase D (1-16:1, 2-18:1), cell envelope, EC 3.1.4.4
   H2O + phosphatidylcholine (1-16:1, 2-18:1) -> choline + H+ + phosphatidate (1-16:1, 2-18:1)  (cell envelope)
   Genes: Hanpo2_97364
   Evidence: PMID 22345606
   Note: Included by getModelFromHomology

23. PC phospholipase D (1-18:0, 2-18:1), cell envelope, EC 3.1.4.4
   H2O + phosphatidylcholine (1-18:0, 2-18:1) -> choline + H+ + phosphatidate (1-18:0, 2-18:1)  (cell envelope)
   Genes: Hanpo2_97364
   Evidence: PMID 22345606
   Note: Included by getModelFromHomology

24. PC phospholipase D (1-18:1, 2-18:1), cell envelope, EC 3.1.4.4
   H2O + phosphatidylcholine (1-18:1, 2-18:1) -> choline + H+ + phosphatidate (1-18:1, 2-18:1)  (cell envelope)
   Genes: Hanpo2_97364
   Evidence: PMID 22345606
   Note: Included by getModelFromHomology

Genes: Hanpo2_45305, Hanpo2_97364

Subsystem: Endocytosis